Gut microbiome atlas model msp_1029: Pyruvate metabolism
Organism: unclassified Clostridiales 5 (metagenomic species pangenome msp_1029)
5 reactions.
The model file names no subsystems; reactions are grouped by the subsystem or pathway that their identifiers have in BiGG, VMH, KEGG or MetaCyc, so a group may be only a fragment of its pathway.

- PPi + AMP + Phosphoenolpyruvate => ATP + Phosphate + Pyruvate + H+ in the cytosol. ATP:pyruvate,orthophosphate phosphotransferase (EC 2.7.9.1), no gene assigned.
- NAD + L-Malate <=> NADH + CO2 + Pyruvate in the cytosol. (S)-Malate:NADP+ oxidoreductase(oxaloacetate-decarboxylating) (EC 1.1.1.38, 1.1.1.39, 1.1.1.40, 4.1.1.3), no gene assigned.
- NADP + L-Malate <=> NADPH + CO2 + Pyruvate in the cytosol. (S)-Malate:NADP+ oxidoreductase(oxaloacetate-decarboxylating) (EC 1.1.1.38, 1.1.1.39, 1.1.1.40, 4.1.1.3), no gene assigned.
- Oxaloacetate + H+ => CO2 + Pyruvate in the cytosol. Oxaloacetate carboxy-lyase (EC 4.1.1.3), no gene assigned.
- H2O + (R)-S-Lactoylglutathione => GSH + H+ + D-Lactate in the cytosol. S-(2-Hydroxyacyl)glutathione hydrolase (EC 3.1.2.6), no gene assigned.